Organism: Posidoniimonas polymericola. Proteins placed by automatic annotation (unreviewed entries).

Sub-pathway: L-tryptophan from chorismate
Step 1 of 5: anthranilate synthase (EC 4.1.3.27). Genes: trpE (Pla123a_40750, A0A5C5YAP3)
  chorismate + L-glutamine = anthranilate + pyruvate + L-glutamate + H(+) [RHEA:21732]
Step 2 of 5: anthranilate phosphoribosyltransferase (EC 2.4.2.18). Genes: trpD (Pla123a_16000, A0A5C5YS38)
  N-(5-phospho-beta-D-ribosyl)anthranilate + diphosphate = 5-phospho-alpha-D-ribose 1-diphosphate + anthranilate [RHEA:11768]
Step 3 of 5: phosphoribosylanthranilate isomerase (EC 5.3.1.24). Genes: trpF (Pla123a_34180, A0A5C5YI97)
  N-(5-phospho-beta-D-ribosyl)anthranilate = 1-(2-carboxyphenylamino)-1-deoxy-D-ribulose 5-phosphate [RHEA:21540]
Step 4 of 5: indole-3-glycerol-phosphate synthase (EC 4.1.1.48). Genes: trpC (Pla123a_03610, A0A5C5ZDY1)
  1-(2-carboxyphenylamino)-1-deoxy-D-ribulose 5-phosphate + H(+) = (1S,2R)-1-C-(indol-3-yl)glycerol 3-phosphate + CO2 + H2O [RHEA:23476]
Step 5 of 5: tryptophan synthase (EC 4.2.1.20). Genes: trpB (Pla123a_04050, A0A5C5ZEL3), trpA (Pla123a_04070, A0A5C5ZEP0)
  (1S,2R)-1-C-(indol-3-yl)glycerol 3-phosphate + L-serine = D-glyceraldehyde 3-phosphate + L-tryptophan + H2O [RHEA:10532]

Pathway: L-tryptophan biosynthesis (amino-acid biosynthesis) in Posidoniimonas polymericola.
